Organism: Oryza alta
Source: MapMan bin assignment (PLAZA 5.0)

Genes assigned to this bin (1):
- GWHGAZTO001868

MapMan bin: Cell cycle organisation > DNA replication > endoreduplication > somatic DNA topoisomerase VI complex > subunit TOP6A
Identifier: 13.2.6.1.1
Parent bin: Cell cycle organisation > DNA replication > endoreduplication > somatic DNA topoisomerase VI complex
